4 hydroxyphenylacetate catabolism in Azohydromonas lata NBRC 102462
Subsystem of EMBL GEMs Azohydromonas lata NBRC 102462, a genome-scale metabolic model of Azohydromonas lata NBRC 102462. It holds 7 reactions and 9 genes.
The model file names no subsystems; reactions are grouped by the subsystem or pathway that their identifiers have in BiGG, VMH, KEGG or MetaCyc, so a group may be only a fragment of its pathway.

1. 4 hydroxyphenylacetate 3 monooxygenase FADH2, EC 1.14.14.9
   FADH2 + O2 + 4-Hydroxyphenylacetate → FAD + H2O + 3-4-Dihydroxyphenylacetate  (cytosol)
   Genes: WP_066331031.1

2. 3 4 dihydroxyphenylacetate 2 3 dioxygenase, EC 1.13.11.15
   O2 + 3-4-Dihydroxyphenylacetate → H+ + 2-Hydroxy-5-carboxymethylmuconate-Semialdehyde  (cytosol)
   Genes: WP_066342245.1

3. 4 carboxy 2 hydroxymuconate 6 semialdehyde dehydrogenase, EC 1.2.1.60
   H2O + NAD+ + 2-Hydroxy-5-carboxymethylmuconate-Semialdehyde → 2 H+ + NADH + 5-Carboxymethyl-2-hydroxymuconate  (cytosol)
   Genes: WP_066342251.1

4. 4 hydroxyphenylacetate 3 monooxygenase nadh, EC 1.14.14.9
   H+ + NADH + O2 + 4-Hydroxyphenylacetate → H2O + NAD+ + 3-4-Dihydroxyphenylacetate  (cytosol)
   Genes: WP_066331031.1 or WP_066331068.1 or (WP_066331031.1 and WP_066336125.1)

5. 5 carboxy 2 oxohept 3 enedioate decarboxylation
   H+ + 5-Carboxy-2-oxohept-3-enedioate → CO2 + 2-Hydroxyhepta-2-4-dienedioate  (cytosol)
   Genes: WP_066333195.1

6. 2hh24dd hydratase
   H2O + 2-Hydroxyhepta-2-4-dienedioate → 4-Hydroxy-2-ketopimelate  (cytosol)
   Genes: WP_066342247.1 or WP_066343514.1

7. 4h2kpi Lyase, EC 4.1.2.52
   4-Hydroxy-2-ketopimelate → Pyruvate + Succinic semialdehyde  (cytosol)
   Genes: WP_066342248.1

Genes: WP_066342247.1, WP_066343514.1, WP_066342248.1, WP_066331031.1, WP_066342251.1, WP_066342245.1, WP_066331068.1, WP_066336125.1, WP_066333195.1